Nitrogen metabolism in Candida albicans SC5314

Class: Energy metabolism. Proteins placed by automatic annotation (unreviewed entries).

Member: glutamate synthase (NADH) (EC 1.4.1.14). Genes: GLT1 (CAALFM_C106550WA, A0A1D8PDU9)
  2 L-glutamate + NAD(+) = L-glutamine + 2-oxoglutarate + NADH + H(+) [RHEA:13753]
